# Biosynthesis of unsaturated fatty acids - Leishmania braziliensis
KEGG pathway lbz01040
Organism: Leishmania braziliensis (Eukaryotes > Protists > Euglenozoa > Kinetoplasts)
Projected from a reference pathway through KEGG orthologs, so not all of it need apply to this organism.
Class: Metabolism > Lipid metabolism

Reactions
Palmitoyl-CoA => 3-Oxostearoyl-CoA + CO2 + CoA. Malonyl-CoA + Palmitoyl-CoA <=> 3-Oxostearoyl-CoA + CoA + CO2 (R07758, EC 2.3.1.199). Catalysed by elongation of very long chain fatty acids protein 6: LBRM_14_0630, LBRM_14_0650, LBRM_14_0670, LBRM_14_0690, LBRM_14_0720.
3-Oxostearoyl-CoA + NADPH + H+ => NADP+ + 3-Hydroxyoctadecanoyl-CoA. 3-Oxostearoyl-CoA + NADPH + H+ <=> 3-Hydroxyoctadecanoyl-CoA + NADP+ (R07759, EC 1.1.1.330). Catalysed by 17beta-estradiol 17-dehydrogenase / very-long-chain 3-oxoacyl-CoA reductase: LBRM_20_0090.
3-Hydroxyoctadecanoyl-CoA => (2E)-Octadecenoyl-CoA. 3-Hydroxyoctadecanoyl-CoA <=> (2E)-Octadecenoyl-CoA + H2O (R07760, EC 4.2.1.134). Catalysed by very-long-chain (3R)-3-hydroxyacyl-CoA dehydratase: LBRM_05_0270.
Stearoyl-CoA => Oleoyl-CoA. Stearoyl-CoA + 2 Ferrocytochrome b5 + Oxygen + 2 H+ <=> Oleoyl-CoA + 2 Ferricytochrome b5 + 2 H2O (R02222, EC 1.14.19.1). Catalysed by stearoyl-CoA desaturase (Delta-9 desaturase): LBRM_11_0330, LBRM_24_2330.
Links Oleoyl-CoA and Linoleoyl-CoA. Oleoyl-CoA + 2 Ferrocytochrome b5 + Oxygen + 2 H+ <=> Linoleoyl-CoA + 2 Ferricytochrome b5 + 2 H2O (R11043, EC 1.14.19.6). Catalysed by omega-6 fatty acid desaturase / acyl-lipid omega-6 desaturase (Delta-12 desaturase): LBRM_33_3550.
Palmitoyl-CoA => Palmitoleoyl-CoA. Palmitoyl-CoA + 2 Ferrocytochrome b5 + Oxygen + 2 H+ <=> Palmitoleoyl-CoA + 2 Ferricytochrome b5 + 2 H2O (R12173, EC 1.14.19.1). Catalysed by stearoyl-CoA desaturase (Delta-9 desaturase): LBRM_11_0330, LBRM_24_2330.

Other genes on the map
LBRM_32_1310: long chain polyunsaturated fatty acid elongation enzyme-like protein [K10249; EC 2.3.1.199]

Compounds on the reference map, across all species
Palmitoyl-CoA; Arachidonate; Hexadecanoic acid; Stearoyl-CoA; Oleoyl-CoA; (9Z)-Octadecenoic acid; Oleoyl-[acyl-carrier protein]; Octadecanoic acid; Linoleate; Eicosanoyl-CoA; Linoleoyl-CoA; Arachidonyl-CoA; gamma-Linolenoyl-CoA; Dihomo-gamma-linolenate; 8,11,14-Eicosatrienoyl-CoA; Octadecanoyl-[acyl-carrier protein]; Hexadecanoyl-[acp]; Icosanoic acid; (6Z,9Z,12Z)-Octadecatrienoic acid; (9Z,12Z,15Z)-Octadecatrienoic acid; (5Z,8Z,11Z,14Z,17Z)-Icosapentaenoic acid; (4Z,7Z,10Z,13Z,16Z,19Z)-Docosahexaenoic acid; Docosanoic acid; Erucic acid; Tetracosanoic acid; (15Z)-Tetracosenoic acid; Linoleoyl-[acyl-carrier protein]; alpha-Linolenoyl-ACP; (9Z,12Z,15Z)-Octadecatrienoyl-CoA; (6Z,9Z,12Z,15Z)-Octadecatetraenoyl-CoA; (8Z,11Z,14Z,17Z)-Icosatetraenoyl-CoA; (5Z,8Z,11Z,14Z,17Z)-Icosapentaenoyl-CoA; (7Z,10Z,13Z,16Z,19Z)-Docosapentaenoyl-CoA; (9Z,12Z,15Z,18Z,21Z)-Tetracosapentaenoyl-CoA; (6Z,9Z,12Z,15Z,18Z,21Z)-Tetracosahexaenoyl-CoA; (4Z,7Z,10Z,13Z,16Z,19Z)-Docosahexaenoyl-CoA; (7Z,10Z,13Z,16Z)-Docosatetraenoyl-CoA; (9Z,12Z,15Z,18Z)-Tetracosatetraenoyl-CoA; (6Z,9Z,12Z,15Z,18Z)-Tetracosapentaenoyl-CoA; (4Z,7Z,10Z,13Z,16Z)-Docosapentaenoyl-CoA; (11Z,14Z,17Z)-Icosatrienoyl-CoA; (11Z,14Z)-Icosadienoyl-CoA; (7Z,10Z,13Z,16Z,19Z)-Docosapentaenoic acid; Icosatrienoic acid; Icosadienoic acid; Icosenoic acid; Adrenic acid; Docosanoyl-CoA; Tetracosanoyl-CoA; Icosenoyl-CoA; Docosenoyl-CoA; Tetracosenoyl-CoA; (13Z,16Z)-Docosadienoic acid; (13Z,16Z)-Docosadienoyl-CoA; Ximenoyl-CoA; Palmitoleoyl-CoA; Cerotoyl-CoA; Montanoyl-CoA; (6Z,9Z)-Octadecadienoyl-CoA; (8Z,11Z)-Icosadienoyl-CoA; (5Z,8Z,11Z)-Icosatrienoyl-CoA; (7Z,10Z,13Z)-Docosatrienoyl-CoA; Sapienoyl-CoA; cis-Vaccenoyl-CoA; Paullinoyl-CoA; (11Z,14Z,17Z,20Z,23Z)-Hexacosapentaenoyl-CoA; (13Z,16Z,19Z,22Z,25Z)-Octacosapentaenoyl-CoA; (8Z,11Z,14Z,17Z,20Z,23Z)-Hexacosahexaenoyl-CoA; (10Z,13Z,16Z,19Z,22Z,25Z)-Octacosahexaenoyl-CoA; (11Z,14Z,17Z,20Z)-Hexacosatetraenoyl-CoA; (13Z,16Z,19Z,22Z)-Octacosatetraenoyl-CoA; (8Z,11Z,14Z,17Z,20Z)-Hexacosapentaenoyl-CoA; (10Z,13Z,16Z,19Z,22Z)-Octacosapentaenoyl-CoA; (6Z,9Z)-Hexadecadienoyl-CoA
